FMN biosynthesis in Rubellimicrobium roseum

Class: Cofactor biosynthesis. Proteins placed by automatic annotation (unreviewed entries).

Sub-pathway: FMN from riboflavin (ATP route)
Step 1 of 1: riboflavin kinase (EC 2.7.1.26); FAD synthase (EC 2.7.7.2). Genes: FHG71_00660 (A0A5C4NJC9)
  riboflavin + ATP = FMN + ADP + H(+) [RHEA:14357]
  FMN + ATP + H(+) = FAD + diphosphate [RHEA:17237]
